EMBL GEMs Pseudorhodoplanes sinuspersici RIPI110: Butanoate metabolism
Organism: Pseudorhodoplanes sinuspersici RIPI110
4 reactions and 4 genes.
The model file names no subsystems; reactions are grouped by the subsystem or pathway that their identifiers have in BiGG, VMH, KEGG or MetaCyc, so a group may be only a fragment of its pathway.

1. 4-hydroxybutanoyl-CoA dehydratase (4HBCOAH)
   4-Hydroxybutanoyl-CoA => H2O + Vinylacetyl-CoA  (cytosol)
   Genes: WP_086088958.1

2. Acetoin dehydrogenase (ACTD), EC 1.1.1.303
   NAD+ + R Acetoin => H+ + NADH + Diacetyl  (cytosol)
   Genes: WP_086086229.1

3. Acetoin dehydrogenase (ACTDa)
   NADP+ + R Acetoin => H+ + NADPH + Diacetyl  (cytosol)
   Genes: WP_086086229.1

4. HCO3 equilibration reaction (HCO3E), EC 4.2.1.1
   CO2 + H2O <=> H+ + Bicarbonate  (cytosol)
   Genes: WP_086087392.1 or WP_086088009.1 (can also be spontaneous)

Genes: WP_086088958.1, WP_086086229.1, WP_086087392.1, WP_086088009.1